Organism: Dissulfuribacter thermophilus. Proteins placed by automatic annotation (unreviewed entries).

Other members. Genes: DBT_2129 (A0A1B9F3A6)

Pathway: purine nucleoside salvage (purine metabolism) in Dissulfuribacter thermophilus.
